Pentose and glucuronate interconversion in Paenalicyclobacillus macrosporangiidus

Class: Carbohydrate metabolism. Proteins placed by automatic annotation (unreviewed entries).

Member: mannonate dehydratase (EC 4.2.1.8). Genes: SAMN05421543_102149 (A0A1I7GDZ8)
  D-mannonate = 2-dehydro-3-deoxy-D-gluconate + H2O [RHEA:20097]
